A KEGG organism pathway
Organism: Actinoplanes sp. SE50 (Prokaryotes > Bacteria > Actinomycetota > Actinoplanes)
Derived from the reference map by orthology, which does not show that the pathway is active here.

## Reaction sequence 1
(1) L-Glutamate => N-Acetyl-L-glutamate. Acetyl-CoA + L-Glutamate <=> CoA + N-Acetyl-L-glutamate (R00259, EC 2.3.1.1). Catalysed by amino-acid N-acetyltransferase: ACWT_0819; glutamate N-acetyltransferase / amino-acid N-acetyltransferase: ACWT_6280; N-acetylglutamate synthase: ACWT_7516.
(2) N-Acetyl-L-glutamate => N-Acetyl-L-glutamate 5-phosphate. ATP + N-Acetyl-L-glutamate <=> ADP + N-Acetyl-L-glutamate 5-phosphate (R02649, EC 2.7.2.8). Catalysed by acetylglutamate kinase: ACWT_6281, ACWT_7359.
(3) N-Acetyl-L-glutamate 5-phosphate => N-Acetyl-L-glutamate 5-semialdehyde. N-Acetyl-L-glutamate 5-semialdehyde + Orthophosphate + NADP+ <=> N-Acetyl-L-glutamate 5-phosphate + NADPH + H+ (R03443, EC 1.2.1.38). Catalysed by N-acetyl-gamma-glutamyl-phosphate reductase: ACWT_6279.
(4) N-Acetyl-L-glutamate 5-semialdehyde => N-Acetylornithine. N-Acetylornithine + 2-Oxoglutarate <=> N-Acetyl-L-glutamate 5-semialdehyde + L-Glutamate (R02283, EC 2.6.1.11). Catalysed by acetylornithine/N-succinyldiaminopimelate aminotransferase: ACWT_6282.
(5) N-Acetylornithine => L-Ornithine. N-Acetylornithine + H2O <=> Acetate + L-Ornithine (R00669, EC 3.5.1.16). Catalysed by acetylornithine deacetylase: ACWT_7359. Alternatively: N-Acetylornithine + L-Glutamate <=> L-Ornithine + N-Acetyl-L-glutamate (R02282, EC 2.3.1.35). Catalysed by glutamate N-acetyltransferase / amino-acid N-acetyltransferase: ACWT_6280.

## Reaction sequence 2
(1) Ammonia => L-Glutamine. ATP + L-Glutamate + Ammonia <=> ADP + Orthophosphate + L-Glutamine (R00253, EC 6.3.1.2). Catalysed by glutamine synthetase: ACWT_1443, ACWT_1457, ACWT_2277, ACWT_7101.
(2) L-Glutamine => Carbamoyl phosphate. 2 ATP + L-Glutamine + HCO3- + H2O <=> 2 ADP + Orthophosphate + L-Glutamate + Carbamoyl phosphate (R00575, EC 6.3.5.5). Catalysed by carbamoyl-phosphate synthase large subunit: ACWT_6341; carbamoyl-phosphate synthase small subunit: ACWT_6342.
(3) Carbamoyl phosphate => L-Citrulline. Carbamoyl phosphate + L-Ornithine <=> Orthophosphate + L-Citrulline (R01398, EC 2.1.3.3). Catalysed by ornithine carbamoyltransferase: ACWT_0882, ACWT_3867, ACWT_4005, ACWT_6283.
(4) L-Citrulline => N-(L-Arginino)succinate. ATP + L-Citrulline + L-Aspartate <=> AMP + Diphosphate + N-(L-Arginino)succinate (R01954, EC 6.3.4.5). Catalysed by argininosuccinate synthase: ACWT_6286.
(5) N-(L-Arginino)succinate => L-Arginine. N-(L-Arginino)succinate <=> Fumarate + L-Arginine (R01086, EC 4.3.2.1). Catalysed by argininosuccinate lyase: ACWT_6272.
(6) L-Arginine => CO2 + Ammonia. L-Arginine + 2 H2O <=> L-Ornithine + CO2 + 2 Ammonia (R13308, EC 3.5.3.27). Catalysed by arginine dihydrolase: ACWT_7401, ACWT_8181.

## Further reactions
* N-Acetyl-L-citrulline => L-Citrulline. N-Acetyl-L-citrulline + H2O <=> Acetate + L-Citrulline (R09107, EC 3.5.1.16). Catalysed by acetylornithine deacetylase: ACWT_7359.
* L-Arginine => L-Ornithine + Urea. L-Arginine + H2O <=> L-Ornithine + Urea (R00551, EC 3.5.3.1). Catalysed by arginase: ACWT_7282.
* LysW-L-glutamyl 5-phosphate => LysW-L-glutamate 5-semialdehyde. LysW-L-glutamyl 5-phosphate + NADPH + H+ <=> LysW-L-glutamate 5-semialdehyde + NADP+ + Orthophosphate (R10931, EC 1.2.1.106). Catalysed by [amino group carrier protein]-6-phospho-L-2-aminoadipate/5-phospho-L-glutamate reductase: ACWT_7360.
* L-Glutamate <=> Ammonia. L-Glutamate + NAD+ + H2O <=> 2-Oxoglutarate + Ammonia + NADH + H+ (R00243, EC 1.4.1.2). Catalysed by glutamate dehydrogenase: ACWT_7280.
* Ammonia <=> Carbamoyl phosphate. ATP + Ammonia + HCO3- <=> ADP + Carbamoyl phosphate + H2O (R00150, EC 2.7.2.2). Catalysed by carbamate kinase: ACWT_3868.
* L-Arginine <=> L-Citrulline. L-Arginine + H2O <=> L-Citrulline + Ammonia (R00552, EC 3.5.3.6). Catalysed by arginine deiminase: ACWT_3866, ACWT_8168.
* L-Arginine <=> L-Citrulline. 2 L-Arginine + 3 Reduced flavodoxin + 4 Oxygen <=> 2 L-Citrulline + 2 Nitric oxide + 3 Oxidized flavodoxin + 4 H2O (R11711, EC 1.14.14.47). Catalysed by nitric-oxide synthase, bacterial: ACWT_7339.
* L-Glutamine => Ammonia. L-Glutamine + H2O <=> L-Glutamate + Ammonia (R00256, EC 3.5.1.2, 6.3.5.5). Catalysed by carbamoyl-phosphate synthase large subunit: ACWT_6341; carbamoyl-phosphate synthase small subunit: ACWT_6342; phosphoribosylformylglycinamidine synthase subunit PurQ / glutaminase: ACWT_0117.
* Urea <=> Urea-1-carboxylate. ATP + Urea + HCO3- <=> ADP + Orthophosphate + Urea-1-carboxylate (R00774, EC 6.3.4.6). Catalysed by urea/guanidine carboxylase: ACWT_5976.
* Urea-1-carboxylate => CO2. Urea-1-carboxylate + H2O <=> 2 CO2 + 2 Ammonia (R00005, EC 3.5.1.54). Catalysed by allophanate hydrolase: ACWT_5975.
* Urea => Ammonia + HCO3-. Urea + 2 H2O <=> HCO3- + 2 Ammonia (R13420, EC 3.5.1.5). Catalysed by urease subunit alpha: ACWT_6384; urease subunit beta: ACWT_6383; urease subunit gamma: ACWT_6382.
* 2-Oxoglutarate => L-Glutamate. L-Alanine + 2-Oxoglutarate <=> Pyruvate + L-Glutamate (R00258, EC 2.6.1.2). Catalysed by alanine-synthesizing transaminase: ACWT_6620.
* 2-Oxoglutarate => L-Glutamate. L-Aspartate + 2-Oxoglutarate <=> Oxaloacetate + L-Glutamate (R00355, EC 2.6.1.1). Catalysed by aspartate aminotransferase: ACWT_2833, ACWT_5951.

## Other genes on the map
* ACWT_7364: hypothetical protein [K05826]

## Compounds on the reference map, across all species
CO2; Ammonia; L-Glutamate; 2-Oxoglutarate; L-Aspartate; L-Arginine; L-Glutamine; L-Ornithine; Urea; Fumarate; Carbamoyl phosphate; HCO3-; L-Citrulline; N-Acetylornithine; N-Acetyl-L-glutamate; Urea-1-carboxylate; N-Acetyl-L-glutamate 5-semialdehyde; N-(L-Arginino)succinate; N-Acetyl-L-glutamate 5-phosphate; N-Acetyl-L-citrulline; LysW-L-glutamate; LysW-L-glutamyl 5-phosphate; LysW-L-glutamate 5-semialdehyde; LysW-L-ornithine

This pathway is Arginine biosynthesis - Actinoplanes sp. SE50.
KEGG pathway acts00220
Class: Metabolism > Amino acid metabolism

## Modules complete in this genome
* Ornithine biosynthesis, glutamate => ornithine (M00028)
* Arginine biosynthesis, ornithine => arginine (M00844)
* Ornithine-ammonia cycle (M00978)

## Related pathways
* Citrate cycle (TCA cycle); Pyrimidine metabolism; Alanine, aspartate and glutamate metabolism; Arginine and proline metabolism; D-Amino acid metabolism; Nitrogen metabolism
